MYOC
Organism: Gallus gallus

Receptors in cell-cell communication lists:
- FZD1 (Frizzled-1): listed by ConnectomeDB2025; inferred from the human pair; PMID 19188438
- FZD10 (Frizzled-10): listed by ConnectomeDB2025; inferred from the human pair; PMID 19188438
- FZD3 (Frizzled-3 (Fragment)): listed by ConnectomeDB2025; inferred from the human pair; PMID 19188438
- FZD4 (Frizzled-4): listed by ConnectomeDB2025; inferred from the human pair; PMID 19188438
- FZD7 (Frizzled-7): listed by ConnectomeDB2025; inferred from the human pair; PMID 19188438